Organism: Halopiger aswanensis. Proteins placed by automatic annotation (unreviewed entries).

Sub-pathway: UDP-N-acetyl-alpha-D-glucosamine from N-acetyl-alpha-D-glucosamine 1-phosphate
Step 1 of 1: UDP-N-acetylglucosamine diphosphorylase (EC 2.7.7.23); glucosamine-1-phosphate N-acetyltransferase (EC 2.3.1.157). Genes: ATJ93_3981 (A0A3R7GTM4), ATJ93_0317 (A0A419WPA3)
  N-acetyl-alpha-D-glucosamine 1-phosphate + UTP + H(+) = UDP-N-acetyl-alpha-D-glucosamine + diphosphate [RHEA:13509]
  alpha-D-glucosamine 1-phosphate + acetyl-CoA = N-acetyl-alpha-D-glucosamine 1-phosphate + CoA + H(+) [RHEA:13725]

Pathway: UDP-N-acetyl-alpha-D-glucosamine biosynthesis (nucleotide-sugar biosynthesis) in Halopiger aswanensis.
